MapMan bin: Protein homeostasis > ubiquitin-proteasome system > membrane-associated protein degradation > ER-associated protein degradation (ERAD) > delivery to proteasome > ubiquitin shuttling factor (DDI1)
Species: Tarenaya hassleriana
Database: MapMan bin assignment (PLAZA 5.0)
Identifier: 19.2.4.2.4.2
Parent bin: Protein homeostasis > ubiquitin-proteasome system > membrane-associated protein degradation > ER-associated protein degradation (ERAD) > delivery to proteasome

Genes assigned to this bin (3):
- THA.LOC104801910
- THA.LOC104810298
- THA.LOC104815684
